# Carbohydrate metabolism > oxidative pentose phosphate pathway > oxidative phase > 6-phosphogluconate dehydrogenase

Organism: Solanum tuberosum
Source: MapMan bin assignment (PLAZA 5.0)

Genes assigned to this bin (3):
- LOC102597505 (6-phosphogluconate dehydrogenase, decarboxylating 3-like)
- LOC102597739 (6-phosphogluconate dehydrogenase, decarboxylating 3)
- LOC102603339 (6-phosphogluconate dehydrogenase, decarboxylating 2, chloroplastic)

Identifier: 3.9.1.3
Parent bin: Carbohydrate metabolism > oxidative pentose phosphate pathway > oxidative phase
